A KEGG organism pathway
Organism: Ornithinimicrobium avium (Prokaryotes > Bacteria > Actinomycetota > Ornithinimicrobium)
The steps and any description are KEGG's general ones. This genome's genes are matched to them by orthology.
Only part of this genome's gene assignments is listed here.

[Reaction sequence 1 (genes listed for only part of it)]
Step 1: L-Leucine <=> 4-Methyl-2-oxopentanoate. L-Leucine + 2-Oxoglutarate <=> 4-Methyl-2-oxopentanoate + L-Glutamate (R01090, EC 2.6.1.42). Catalysed by branched-chain amino acid aminotransferase: DV701_03445, DV701_07950.
Step 2: 4-Methyl-2-oxopentanoate + Enzyme N6-(lipoyl)lysine => [Dihydrolipoyllysine-residue (2-methylpropanoyl)transferase] S-(3-methylbutanoyl)dihydrolipoyllysine. 4-Methyl-2-oxopentanoate + Thiamin diphosphate <=> 3-Methyl-1-hydroxybutyl-ThPP + CO2 (R07601, EC 1.2.4.4). Catalysed by 2-oxoisovalerate dehydrogenase E1 component subunit alpha: pdhA (DV701_09570), DV701_10175; 2-oxoisovalerate dehydrogenase E1 component subunit beta: DV701_09565, DV701_10180. Then: 3-Methyl-1-hydroxybutyl-ThPP + Enzyme N6-(lipoyl)lysine <=> [Dihydrolipoyllysine-residue (2-methylpropanoyl)transferase] S-(3-methylbutanoyl)dihydrolipoyllysine + Thiamin diphosphate (R07602, EC 1.2.4.4). Catalysed by 2-oxoisovalerate dehydrogenase E1 component subunit alpha: pdhA, DV701_10175; 2-oxoisovalerate dehydrogenase E1 component subunit beta: DV701_09565, DV701_10180.
Step 3: [Dihydrolipoyllysine-residue (2-methylpropanoyl)transferase] S-(3-methylbutanoyl)dihydrolipoyllysine => 3-Methylbutanoyl-CoA + Enzyme N6-(dihydrolipoyl)lysine. 3-Methylbutanoyl-CoA + Enzyme N6-(dihydrolipoyl)lysine <=> CoA + [Dihydrolipoyllysine-residue (2-methylpropanoyl)transferase] S-(3-methylbutanoyl)dihydrolipoyllysine (R04097, EC 2.3.1.168). Catalysed by 2-oxoisovalerate dehydrogenase E2 component (dihydrolipoyl transacylase): DV701_09560, DV701_10185.
Step 4: Enzyme N6-(dihydrolipoyl)lysine => Enzyme N6-(lipoyl)lysine. Enzyme N6-(dihydrolipoyl)lysine + NAD+ <=> Enzyme N6-(lipoyl)lysine + NADH + H+ (R07618, EC 1.8.1.4). Catalysed by dihydrolipoyl dehydrogenase: lpdA (DV701_05300), lpdA (DV701_08980).
Step 5: From the product of step 3: 3-Methylbutanoyl-CoA => 3-Methylcrotonyl-CoA. 3-Methylbutanoyl-CoA + FAD <=> 3-Methylcrotonyl-CoA + FADH2 (R04095, EC 1.3.8.7). Catalysed by acyl-CoA dehydrogenase: DV701_09250.
Step 6: 3-Methylcrotonyl-CoA => 3-Methylglutaconyl-CoA. Reaction R04138.
Step 7: 3-Methylglutaconyl-CoA <=> (S)-3-Hydroxy-3-methylglutaryl-CoA. Reaction R02085.
Step 8: (S)-3-Hydroxy-3-methylglutaryl-CoA => Acetoacetate. (S)-3-Hydroxy-3-methylglutaryl-CoA <=> Acetyl-CoA + Acetoacetate (R01360, EC 4.1.3.4). Catalysed by hydroxymethylglutaryl-CoA lyase: DV701_16225.

[Reaction sequence 2]
Step 1: Propanoyl-CoA => (S)-Methylmalonyl-CoA. ATP + Propanoyl-CoA + HCO3- <=> ADP + Orthophosphate + (S)-Methylmalonyl-CoA (R01859, EC 6.4.1.3). Catalysed by acetyl-CoA/propionyl-CoA/long-chain acyl-CoA carboxylase, biotin carboxylase, biotin carboxyl carrier protein: DV701_17900; propionyl-CoA/long-chain acyl-CoA carboxylase carboxyl transferase subunit: DV701_06720.
Step 2: (S)-Methylmalonyl-CoA <=> (R)-Methylmalonyl-CoA. (R)-Methylmalonyl-CoA <=> (S)-Methylmalonyl-CoA (R02765, EC 5.1.99.1). Catalysed by methylmalonyl-CoA/ethylmalonyl-CoA epimerase: mce (DV701_08200).
Step 3: (R)-Methylmalonyl-CoA <=> Succinyl-CoA (R00833, EC 5.4.99.2). Catalysed by methylmalonyl-CoA mutase, N-terminal domain: DV701_11135, DV701_11555, DV701_17765; methylmalonyl-CoA mutase, C-terminal domain: DV701_11550.

[Further reactions]
L-Leucine <=> 4-Methyl-2-oxopentanoate. L-Leucine + H2O + NAD+ <=> 4-Methyl-2-oxopentanoate + Ammonia + NADH + H+ (R01088, EC 1.4.1.9). Catalysed by leucine dehydrogenase: DV701_03205.
3-Methyl-2-oxobutanoic acid + Thiamin diphosphate => 2-Methyl-1-hydroxypropyl-ThPP. 3-Methyl-2-oxobutanoic acid + Thiamin diphosphate <=> 2-Methyl-1-hydroxypropyl-ThPP + CO2 (R07599, EC 1.2.4.4). Catalysed by 2-oxoisovalerate dehydrogenase E1 component subunit alpha: pdhA, DV701_10175; 2-oxoisovalerate dehydrogenase E1 component subunit beta: DV701_09565, DV701_10180.
2-Methyl-1-hydroxypropyl-ThPP + Enzyme N6-(lipoyl)lysine <=> [Dihydrolipoyllysine-residue (2-methylpropanoyl)transferase] S-(2-methylpropanoyl)dihydrolipoyllysine + Thiamin diphosphate (R07600, EC 1.2.4.4). Catalysed by 2-oxoisovalerate dehydrogenase E1 component subunit alpha: pdhA, DV701_10175; 2-oxoisovalerate dehydrogenase E1 component subunit beta: DV701_09565, DV701_10180.
(S)-3-Methyl-2-oxopentanoic acid + Thiamin diphosphate => 2-Methyl-1-hydroxybutyl-ThPP. (S)-3-Methyl-2-oxopentanoic acid + Thiamin diphosphate <=> 2-Methyl-1-hydroxybutyl-ThPP + CO2 (R07603, EC 1.2.4.4). Catalysed by 2-oxoisovalerate dehydrogenase E1 component subunit alpha: pdhA, DV701_10175; 2-oxoisovalerate dehydrogenase E1 component subunit beta: DV701_09565, DV701_10180.
Enzyme N6-(lipoyl)lysine + 2-Methyl-1-hydroxybutyl-ThPP => [Dihydrolipoyllysine-residue (2-methylpropanoyl)transferase] S-(2-methylbutanoyl)dihydrolipoyllysine + Thiamin diphosphate. 2-Methyl-1-hydroxybutyl-ThPP + Enzyme N6-(lipoyl)lysine <=> [Dihydrolipoyllysine-residue (2-methylpropanoyl)transferase] S-(2-methylbutanoyl)dihydrolipoyllysine + Thiamin diphosphate (R07604, EC 1.2.4.4). Catalysed by 2-oxoisovalerate dehydrogenase E1 component subunit alpha: pdhA, DV701_10175; 2-oxoisovalerate dehydrogenase E1 component subunit beta: DV701_09565, DV701_10180.
[Dihydrolipoyllysine-residue (2-methylpropanoyl)transferase] S-(2-methylbutanoyl)dihydrolipoyllysine => (S)-2-Methylbutanoyl-CoA + Enzyme N6-(dihydrolipoyl)lysine. (S)-2-Methylbutanoyl-CoA + Enzyme N6-(dihydrolipoyl)lysine <=> CoA + [Dihydrolipoyllysine-residue (2-methylpropanoyl)transferase] S-(2-methylbutanoyl)dihydrolipoyllysine (R03174, EC 2.3.1.168). Catalysed by 2-oxoisovalerate dehydrogenase E2 component (dihydrolipoyl transacylase): DV701_09560, DV701_10185.
(S)-2-Methylbutanoyl-CoA => 2-Methylbut-2-enoyl-CoA. (S)-2-Methylbutanoyl-CoA + Acceptor <=> 2-Methylbut-2-enoyl-CoA + Reduced acceptor (R03172, EC 1.3.8.5, 1.3.8.7). Catalysed by acyl-CoA dehydrogenase: DV701_09250; short-chain 2-methylacyl-CoA dehydrogenase: DV701_17925.
2-Methylbut-2-enoyl-CoA => (2S,3S)-3-Hydroxy-2-methylbutanoyl-CoA. (2S,3S)-3-Hydroxy-2-methylbutanoyl-CoA <=> 2-Methylbut-2-enoyl-CoA + H2O (R04204, EC 4.2.1.17). Catalysed by enoyl-CoA hydratase: DV701_08105.
Acetyl-CoA <=> Acetoacetyl-CoA. 2 Acetyl-CoA <=> CoA + Acetoacetyl-CoA (R00238, EC 2.3.1.9). Catalysed by acetyl-CoA C-acetyltransferase: DV701_02870, DV701_08190, DV701_15445, DV701_16675.
[Dihydrolipoyllysine-residue (2-methylpropanoyl)transferase] S-(2-methylpropanoyl)dihydrolipoyllysine => 2-Methylpropanoyl-CoA + Enzyme N6-(dihydrolipoyl)lysine. 2-Methylpropanoyl-CoA + Enzyme N6-(dihydrolipoyl)lysine <=> CoA + [Dihydrolipoyllysine-residue (2-methylpropanoyl)transferase] S-(2-methylpropanoyl)dihydrolipoyllysine (R02662, EC 2.3.1.168). Catalysed by 2-oxoisovalerate dehydrogenase E2 component (dihydrolipoyl transacylase): DV701_09560, DV701_10185.
2-Methylpropanoyl-CoA => 2-Methylprop-2-enoyl-CoA. 2-Methylpropanoyl-CoA + Acceptor <=> 2-Methylprop-2-enoyl-CoA + Reduced acceptor (R02661, EC 1.3.8.5, 1.3.8.7). Catalysed by acyl-CoA dehydrogenase: DV701_09250; short-chain 2-methylacyl-CoA dehydrogenase: DV701_17925.
2-Methylprop-2-enoyl-CoA => (S)-3-Hydroxyisobutyryl-CoA. 2-Methylprop-2-enoyl-CoA + H2O <=> (S)-3-Hydroxyisobutyryl-CoA (R04224, EC 4.2.1.17). Catalysed by enoyl-CoA hydratase: DV701_08105.
(S)-Methylmalonate semialdehyde => Methylmalonate. (S)-Methylmalonate semialdehyde + NAD+ + H2O <=> Methylmalonate + NADH + H+ (R03869, EC 1.2.1.3). Catalysed by aldehyde dehydrogenase (NAD+): DV701_00225, DV701_04975, DV701_08365, DV701_17820.
3-Methylcrotonyl-CoA <=> 3-Hydroxyisovaleryl-CoA. 3-Hydroxyisovaleryl-CoA <=> 3-Methylcrotonyl-CoA + H2O (R04137, EC 4.2.1.17). Catalysed by enoyl-CoA hydratase: DV701_08105.
Acetoacetate <=> Acetoacetyl-CoA. Succinyl-CoA + Acetoacetate <=> Succinate + Acetoacetyl-CoA (R00410, EC 2.8.3.5). Catalysed by 3-oxoacid CoA-transferase subunit A: DV701_06645; 3-oxoacid CoA-transferase subunit B: DV701_06650.
L-Valine <=> 3-Methyl-2-oxobutanoic acid. L-Valine + 2-Oxoglutarate <=> 3-Methyl-2-oxobutanoic acid + L-Glutamate (R01214, EC 2.6.1.42). Catalysed by branched-chain amino acid aminotransferase: DV701_03445, DV701_07950.
L-Valine <=> 3-Methyl-2-oxobutanoic acid. L-Valine + H2O + NAD+ <=> 3-Methyl-2-oxobutanoic acid + Ammonia + NADH + H+ (R01434, EC 1.4.1.9). Catalysed by leucine dehydrogenase: DV701_03205.
L-Isoleucine <=> (S)-3-Methyl-2-oxopentanoic acid. L-Isoleucine + 2-Oxoglutarate <=> (S)-3-Methyl-2-oxopentanoic acid + L-Glutamate (R02199, EC 2.6.1.42). Catalysed by branched-chain amino acid aminotransferase: DV701_03445, DV701_07950.

The pathway described above: Valine, leucine and isoleucine degradation - Ornithinimicrobium avium
KEGG pathway orn00280
Class: Metabolism > Amino acid metabolism
